Pathway: Butanoate metabolism - Nanobdella aerobiophila
KEGG pathway naer00650
Organism: Nanobdella aerobiophila (Prokaryotes > Archaea > Nanobdellota > Nanobdella)
Derived from the reference map by orthology, which does not show that the pathway is active here.
Only part of this genome's gene assignments is listed here.
Class: Metabolism > Carbohydrate metabolism

Reactions
- Pyruvate => Acetyl-CoA. 2 Reduced ferredoxin + Acetyl-CoA + CO2 + 2 H+ <=> 2 Oxidized ferredoxin + Pyruvate + CoA (R01196, EC 1.2.7.11). Catalysed by 2-oxoglutarate/2-oxoacid ferredoxin oxidoreductase subunit beta: MJ1_0407.
